Exchange and demand reactions in Methanohalobium evestigatum Z-7303
Subsystem of KBase model GCF_000196655.1, a genome-scale metabolic model of Methanohalobium evestigatum Z-7303. It holds 34 reactions.

Boundary reactions, extracellular space, leaves the system: CO2; Butyro-betaine; ARSENOBETAINE; BET; L-Lysine; Nitrate; Hg2+; Taurine; Choline; crotonobetaine; Cd2+; BIOT; Pb; L-Proline.
Boundary reactions, extracellular space, both ways: Fe2+; Co2+; Mg; Cl-; Zn2+; Mn2+; fe3; D-Glucose; NH3; Na+; Phosphate; Ca2+; K+; O2; H+; H2O; Cu2+; Sulfate.
Boundary reactions, cytosol, leaves the system: glycogen(n-1); Biomass.